IMP biosynthesis via de novo pathway in Microbacterium laevaniformans

Class: Purine metabolism. Proteins placed by automatic annotation (unreviewed entries).

Sub-pathway: IMP from 5-formamido-1-(5-phospho-D-ribosyl)imidazole-4-carboxamide
Step 1 of 1: IMP cyclohydrolase (EC 3.5.4.10); phosphoribosylaminoimidazolecarboxamide formyltransferase (EC 2.1.2.3). Genes: purH (Mlaev_02888, A0A150H5L0)
  IMP + H2O = 5-formamido-1-(5-phospho-D-ribosyl)imidazole-4-carboxamide [RHEA:18445]
  (6R)-10-formyltetrahydrofolate + 5-amino-1-(5-phospho-beta-D-ribosyl)imidazole-4-carboxamide = 5-formamido-1-(5-phospho-D-ribosyl)imidazole-4-carboxamide + (6S)-5,6,7,8-tetrahydrofolate [RHEA:22192]

Sub-pathway: N(1)-(5-phospho-D-ribosyl)glycinamide from 5-phospho-alpha-D-ribose 1-diphosphate
Step 1 of 2: amidophosphoribosyltransferase (EC 2.4.2.14). Genes: purF (Mlaev_00132, A0A150HIQ1)
  5-phospho-beta-D-ribosylamine + L-glutamate + diphosphate = 5-phospho-alpha-D-ribose 1-diphosphate + L-glutamine + H2O [RHEA:14905]
Step 2 of 2: phosphoribosylamine--glycine ligase (EC 6.3.4.13). Genes: purD (Mlaev_00318, A0A150HHU0)
  5-phospho-beta-D-ribosylamine + glycine + ATP = N(1)-(5-phospho-beta-D-ribosyl)glycinamide + ADP + phosphate + H(+) [RHEA:17453]

Sub-pathway: N(2)-formyl-N(1)-(5-phospho-D-ribosyl)glycinamide from N(1)-(5-phospho-D-ribosyl)glycinamide (10-formyl THF route)
Step 1 of 1: phosphoribosylglycinamide formyltransferase 1 (EC 2.1.2.2). Genes: purN (Mlaev_02887, A0A150H4T2)
  N(1)-(5-phospho-beta-D-ribosyl)glycinamide + (6R)-10-formyltetrahydrofolate = N(2)-formyl-N(1)-(5-phospho-beta-D-ribosyl)glycinamide + (6S)-5,6,7,8-tetrahydrofolate + H(+) [RHEA:15053]

Sub-pathway: 5-amino-1-(5-phospho-D-ribosyl)imidazole from N(2)-formyl-N(1)-(5-phospho-D-ribosyl)glycinamide
Step 1 of 2: phosphoribosylformylglycinamidine synthase (EC 6.3.5.3). Genes: purL (Mlaev_00213, A0A150HHX1), purS (Mlaev_00333, A0A150HI27)
  N(2)-formyl-N(1)-(5-phospho-beta-D-ribosyl)glycinamide + L-glutamine + ATP + H2O = 2-formamido-N(1)-(5-O-phospho-beta-D-ribosyl)acetamidine + L-glutamate + ADP + phosphate + H(+) [RHEA:17129]
Step 1 of 2: phosphoribosylformylglycinamidine synthase (EC 6.3.5.3); glutaminase (EC 3.5.1.2). Genes: purQ (Mlaev_00334, A0A150HHW8)
  N(2)-formyl-N(1)-(5-phospho-beta-D-ribosyl)glycinamide + L-glutamine + ATP + H2O = 2-formamido-N(1)-(5-O-phospho-beta-D-ribosyl)acetamidine + L-glutamate + ADP + phosphate + H(+) [RHEA:17129]
  L-glutamine + H2O = L-glutamate + NH4(+) [RHEA:15889]
Step 2 of 2: phosphoribosylformylglycinamidine cyclo-ligase (EC 6.3.3.1). Genes: purM (Mlaev_00133, A0A150HII4)
  2-formamido-N(1)-(5-O-phospho-beta-D-ribosyl)acetamidine + ATP = 5-amino-1-(5-phospho-beta-D-ribosyl)imidazole + ADP + phosphate + H(+) [RHEA:23032]

Sub-pathway: 5-amino-1-(5-phospho-D-ribosyl)imidazole-4-carboxylate from 5-amino-1-(5-phospho-D-ribosyl)imidazole (N5-CAIR route)
Step 1 of 2: 5-(carboxyamino)imidazole ribonucleotide synthase (EC 6.3.4.18). Genes: purK (Mlaev_00598, A0A150HGU1)
  5-amino-1-(5-phospho-beta-D-ribosyl)imidazole + hydrogencarbonate + ATP = 5-carboxyamino-1-(5-phospho-D-ribosyl)imidazole + ADP + phosphate + 2 H(+) [RHEA:19317]
Step 2 of 2: 5-(carboxyamino)imidazole ribonucleotide mutase (EC 5.4.99.18). Genes: purE (Mlaev_00597, A0A150HHU4)
  5-carboxyamino-1-(5-phospho-D-ribosyl)imidazole + H(+) = 5-amino-1-(5-phospho-D-ribosyl)imidazole-4-carboxylate [RHEA:13193]

Sub-pathway: 5-amino-1-(5-phospho-D-ribosyl)imidazole-4-carboxamide from 5-amino-1-(5-phospho-D-ribosyl)imidazole-4-carboxylate
Step 1 of 2: phosphoribosylaminoimidazolesuccinocarboxamide synthase (EC 6.3.2.6). Genes: purC (Mlaev_00322, A0A150HJ02)
  5-amino-1-(5-phospho-D-ribosyl)imidazole-4-carboxylate + L-aspartate + ATP = (2S)-2-[5-amino-1-(5-phospho-beta-D-ribosyl)imidazole-4-carboxamido]succinate + ADP + phosphate + 2 H(+) [RHEA:22628]

Sub-pathway: formate from 10-formyl-5,6,7,8-tetrahydrofolate
Step 1 of 1: formyltetrahydrofolate deformylase (EC 3.5.1.10). Genes: purU (Mlaev_02350, A0A150HBF3)
  (6R)-10-formyltetrahydrofolate + H2O = (6S)-5,6,7,8-tetrahydrofolate + formate + H(+) [RHEA:19833]
